A KEGG organism pathway
Organism: Campylobacter lari RM2100 (Prokaryotes > Bacteria > Campylobacterota > Campylobacter)
Genes are placed on KEGG's reference pathway by orthology. The organism may not use every step.

## Reaction sequence 1
Step 1: D-Fructose 6-phosphate => D-Glucosamine 6-phosphate. L-Glutamine + D-Fructose 6-phosphate <=> L-Glutamate + D-Glucosamine 6-phosphate (R00768, EC 2.6.1.16). Catalysed by glutamine---fructose-6-phosphate transaminase (isomerizing): glmS (CLA_0425).
Step 2: D-Glucosamine 6-phosphate <=> alpha-D-Glucosamine 1-phosphate. alpha-D-Glucosamine 1-phosphate <=> D-Glucosamine 6-phosphate (R02060, EC 5.4.2.10). Catalysed by phosphoglucosamine mutase: glmM (CLA_1566).
Step 3: alpha-D-Glucosamine 1-phosphate => N-Acetyl-alpha-D-glucosamine 1-phosphate. Acetyl-CoA + alpha-D-Glucosamine 1-phosphate <=> CoA + N-Acetyl-alpha-D-glucosamine 1-phosphate (R05332, EC 2.3.1.157). Catalysed by bifunctional UDP-N-acetylglucosamine pyrophosphorylase / glucosamine-1-phosphate N-acetyltransferase: glmU (CLA_0981).
Step 4: N-Acetyl-alpha-D-glucosamine 1-phosphate => UDP-N-acetyl-alpha-D-glucosamine. UTP + N-Acetyl-alpha-D-glucosamine 1-phosphate <=> Diphosphate + UDP-N-acetyl-alpha-D-glucosamine (R00416, EC 2.7.7.23). Catalysed by bifunctional UDP-N-acetylglucosamine pyrophosphorylase / glucosamine-1-phosphate N-acetyltransferase: glmU.
Step 5: UDP-N-acetyl-alpha-D-glucosamine => UDP-N-acetyl-3-(1-carboxyvinyl)-D-glucosamine. Phosphoenolpyruvate + UDP-N-acetyl-alpha-D-glucosamine <=> UDP-N-acetyl-3-(1-carboxyvinyl)-D-glucosamine + Orthophosphate (R00660, EC 2.5.1.7). Catalysed by UDP-N-acetylglucosamine 1-carboxyvinyltransferase: murA (CLA_0736).
Step 6: UDP-N-acetyl-3-(1-carboxyvinyl)-D-glucosamine => UDP-N-acetylmuramate. UDP-N-acetylmuramate + NAD+ <=> UDP-N-acetyl-3-(1-carboxyvinyl)-D-glucosamine + NADH + H+ (R03191, EC 1.3.1.98). Catalysed by UDP-N-acetylmuramate dehydrogenase: murB (CLA_0156). Alternatively: UDP-N-acetylmuramate + NADP+ <=> UDP-N-acetyl-3-(1-carboxyvinyl)-D-glucosamine + NADPH + H+ (R03192, EC 1.3.1.98). Catalysed by UDP-N-acetylmuramate dehydrogenase: murB.

## Reaction sequence 2 (genes listed for only part of it)
Step 1: alpha-D-Glucose => alpha-D-Glucose 6-phosphate. Reaction R01786 or R02189. No gene is listed for this step.
Step 2: alpha-D-Glucose 6-phosphate <=> D-Glucose 1-phosphate. D-Glucose 1-phosphate <=> alpha-D-Glucose 6-phosphate (R00959, EC 5.4.2.2). Catalysed by phosphomannomutase / phosphoglucomutase: CLA_0256.
Step 3: D-Glucose 1-phosphate <=> UDP-glucose. UTP + D-Glucose 1-phosphate <=> Diphosphate + UDP-glucose (R00289, EC 2.7.7.9). Catalysed by UTP--glucose-1-phosphate uridylyltransferase: galU (CLA_0250).

## Further reactions
  D-Mannose 6-phosphate <=> D-Mannose 1-phosphate (R01818, EC 5.4.2.8). Catalysed by phosphomannomutase / phosphoglucomutase: CLA_0256.
  UDP-glucose <=> UDP-alpha-D-galactose (R00291, EC 5.1.3.2). Catalysed by UDP-glucose 4-epimerase: gne (CLA_1249).
  alpha-D-Glucose 6-phosphate <=> beta-D-Fructose 6-phosphate (R02740, EC 5.3.1.9). Catalysed by glucose-6-phosphate isomerase: pgi (CLA_0249).
  alpha-D-Glucose 6-phosphate <=> D-Fructose 6-phosphate (R13199, EC 5.3.1.9). Catalysed by glucose-6-phosphate isomerase: pgi.

## Compounds on the reference map, across all species
UDP-glucose; D-Glucose; UDP-N-acetyl-alpha-D-glucosamine; UDP-alpha-D-galactose; D-Fructose 6-phosphate; D-Fructose; GDP-mannose; D-Glucose 1-phosphate; N-Acetyl-D-glucosamine; D-Mannose; UDP-glucuronate; D-Xylose; UDP-D-xylose; D-Glucuronate; UDP-N-acetyl-D-galactosamine; D-Arabinose; L-Arabinose; alpha-D-Glucose; D-Mannose 6-phosphate; GDP-L-fucose; D-Glucosamine; D-Galacturonate; D-Glucosamine 6-phosphate; N-Acetyl-D-glucosamine 6-phosphate; GDP-glucose; alpha-D-Galactose 1-phosphate; Chitin; ADP-glucose; CDP-glucose; UDP-D-galacturonate; D-Mannose 1-phosphate; N-Acetyl-D-mannosamine; alpha-D-Glucose 6-phosphate; Pectin; Chitosan; dTDP-glucose; UDP-L-arabinose; GDP-D-mannuronate; alpha-D-Galactose; L-Fucose; UDP-N-acetylmuramate; N-Acetyl-D-galactosamine; UDP-N-acetyl-D-mannosamine; UDP-apiose; Chitobiose; D-Galactosamine; GDP-L-galactose; 1,4-beta-D-Xylan; Arabinan; N-Acetylmuramate; L-Fucose 1-phosphate; UDP-alpha-D-galactofuranose; alpha-D-Xylose 1-phosphate; beta-L-Arabinose 1-phosphate; 1-Phospho-alpha-D-galacturonate; N-Acetyl-D-mannosamine 6-phosphate; N-Acetyl-alpha-D-glucosamine 1-phosphate; UDP-N-acetyl-3-(1-carboxyvinyl)-D-glucosamine; D-Glucuronate 1-phosphate; D-Glucosaminide; alpha-D-Glucosamine 1-phosphate; N-Acetyl-D-galactosamine 6-phosphate; D-Galactosamine 6-phosphate; UDP-6-sulfoquinovose; GDP-L-gulose; alpha-D-Arabinopyranose 1-phosphate; N-Acetylmuramic acid 6-phosphate; GDP-D-arabinopyranose; N-Acetyl-alpha-D-galactosamine 1-phosphate; UDP-L-arabinofuranose; 1,6-Anhydro-N-acetyl-beta-muramate; N-Acetylmuramic acid alpha-1-phosphate; alpha-D-Galactosamine 1-phosphate

Name of this pathway: Amino sugar and nucleotide sugar metabolism - Campylobacter lari RM2100
KEGG pathway cla00520
Class: Metabolism > Glycan biosynthesis and metabolism

## Modules complete in this genome
  UDP-GlcNAc biosynthesis, prokaryotes, Fru-6P => UDP-GlcNAc (M00909)
  UDP-MurNAc biosynthesis, Fru-6P => UDP-MurNAc (M00995)

## Related pathways
  Glycolysis / Gluconeogenesis; Pentose and glucuronate interconversions; Fructose and mannose metabolism; Galactose metabolism; Starch and sucrose metabolism; Lipopolysaccharide biosynthesis; Biosynthesis of various nucleotide sugars; Peptidoglycan biosynthesis
